Aradu.C1Q0A targets
Arachis duranensis, PlantRegMap

Method: promoter motif matches that lie in conserved elements or pass the FunTFBS conservation filter

Targets with a functional binding site (FunTFBS) (17):
Aradu.X2RMT, Aradu.A42TE, Aradu.W46ZZ, Aradu.42P16, Aradu.JL9XL, Aradu.XQ1XQ, Aradu.G0AVK, Aradu.B1BA2, Aradu.77RZJ, Aradu.JZK1S, Aradu.YQT6I, Aradu.6SC3J, Aradu.4YA4S, Aradu.SDH49, Aradu.AKE5S, Aradu.R0BLH, Aradu.74ERY

Targets with a motif in a conserved element (199):
Aradu.0252U Aradu.02ZGN Aradu.0FW87 Aradu.0I740 Aradu.0J9SH Aradu.0LP8B Aradu.0R5VG Aradu.10BGT Aradu.141NL Aradu.14D84 Aradu.1AJ4F Aradu.1H2HC Aradu.1P7IT Aradu.215DG Aradu.21Q9F Aradu.24F6S Aradu.284GE Aradu.2ET9K Aradu.2IP8A Aradu.39DV1 Aradu.3CG2G Aradu.3DX1E Aradu.3GX6J Aradu.3M4M3 Aradu.3P8RF
Aradu.3YF61 Aradu.43TLZ Aradu.45U0D Aradu.4D9C8 Aradu.4H9UT Aradu.4MH01 Aradu.4PJ68 Aradu.4R4B2 Aradu.5154U Aradu.58XTX Aradu.58ZND Aradu.5N1W2 Aradu.5QJ48 Aradu.5T4Y9 Aradu.60IGT Aradu.60UK7 Aradu.614SP Aradu.6A6AL Aradu.6R0BG Aradu.6S7TN Aradu.6U3D0 Aradu.6XK1C Aradu.70B87 Aradu.7278B Aradu.72NN4
Aradu.75YXP Aradu.7E1BH Aradu.80EN4 Aradu.87SDL Aradu.8G4CQ Aradu.8N2HA Aradu.8RC5C Aradu.8Y4W7 Aradu.914KV Aradu.96PFH Aradu.99GTW Aradu.99HZU Aradu.9KC1H Aradu.9Q9J0 Aradu.9SJ9X Aradu.9SR9S Aradu.A834G Aradu.AAH6J Aradu.AE8VT Aradu.AW1PY Aradu.B0A4N Aradu.B8U61 Aradu.BU1C4 Aradu.BWE0N Aradu.C0433
Aradu.C5SSW Aradu.C8JDR Aradu.C94VY Aradu.D2W96 Aradu.D4AL4 Aradu.D72GI Aradu.D8SC3 Aradu.DM7P1 Aradu.DWF95 Aradu.E0DEN Aradu.E3JK3 Aradu.E5HF7 Aradu.E72ZJ Aradu.E8TZV Aradu.E9G4G Aradu.E9JFH Aradu.EA5QY Aradu.F0UHC Aradu.F8I5L Aradu.F8PBT Aradu.FNR52 Aradu.G4NCZ Aradu.G8VJM Aradu.GE4T4 Aradu.GH8FF
Aradu.GJ3EA Aradu.HEG3V Aradu.HN9IT Aradu.HYG45 Aradu.I4L9J Aradu.I4MAR Aradu.I6GFF Aradu.IB8J3 Aradu.IG2NX Aradu.IRK0C Aradu.IW8UJ Aradu.IZ5QI Aradu.J32IT Aradu.J568K Aradu.J8XFK Aradu.JA2GQ Aradu.JN04D Aradu.K0Y9B Aradu.K2K8F Aradu.K9G81 Aradu.KAZ0G Aradu.KI23V Aradu.KJM0J Aradu.KMX1K Aradu.KT1RS
Aradu.L2RLN Aradu.L50L9 Aradu.LBJ9G Aradu.LDD38 Aradu.LV7AT Aradu.M0IUH Aradu.M3FDP Aradu.M8PFR Aradu.MZX0S Aradu.N0K5E Aradu.N64VX Aradu.N6BEB Aradu.N7C0U Aradu.P13UP Aradu.P5YE4 Aradu.P8Y29 Aradu.Q0IL1 Aradu.Q20L5 Aradu.Q5QX4 Aradu.Q6P81 Aradu.QE5XN Aradu.QG3PS Aradu.QU7YZ Aradu.R7JCU Aradu.R9LPU
Aradu.RII91 Aradu.RJ0UE Aradu.S1FS5 Aradu.S3PRJ Aradu.SEH6L Aradu.SH1QZ Aradu.SQT0N Aradu.STE5E Aradu.SW53Q Aradu.SY4RK Aradu.T00FF Aradu.T4Q6U Aradu.T86AC Aradu.T882N Aradu.TZS3T Aradu.U2I8E Aradu.U6YR6 Aradu.UJ61F Aradu.UP3E6 Aradu.USC0M Aradu.V37F6 Aradu.VB3DF Aradu.VRB77 Aradu.VT1TS Aradu.W0D1K
Aradu.W2S07 Aradu.W367S Aradu.WND3Q Aradu.WVI89 Aradu.WX6D0 Aradu.X05LT Aradu.X0I6L Aradu.X2HP4 Aradu.X3XXG Aradu.XF675 Aradu.XPS1Y Aradu.XT4RY Aradu.XZ249 Aradu.Y1DM8 Aradu.Y1F2J Aradu.Y3E3R Aradu.Y6Z6M Aradu.YH6P6 Aradu.YNT13 Aradu.Z12H4 Aradu.Z1N61 Aradu.Z6L1B Aradu.ZD40P Aradu.ZPB6A
